S-adenosyl-L-methionine biosynthesis in Blastochloris sulfoviridis

Class: Amino-acid biosynthesis. Proteins placed by automatic annotation (unreviewed entries).

Other members. Genes: F1193_04785 (A0A5M6I3Q2)
